# Multi-process regulation > calcium-dependent signalling > calcium sensor and kinase (CPK)

Organism: Petunia axillaris
Source: MapMan bin assignment (PLAZA 5.0)

Genes assigned to this bin (30):
Peaxi162Scf00003g04125, Peaxi162Scf00003g05368, Peaxi162Scf00004g00448, Peaxi162Scf00004g02626, Peaxi162Scf00009g00521, Peaxi162Scf00032g00214, Peaxi162Scf00032g00215, Peaxi162Scf00050g00214, Peaxi162Scf00102g01646, Peaxi162Scf00120g00716, Peaxi162Scf00135g01114, Peaxi162Scf00141g01427, Peaxi162Scf00174g00718, Peaxi162Scf00203g00310, Peaxi162Scf00203g00810, Peaxi162Scf00268g01125, Peaxi162Scf00272g00819, Peaxi162Scf00289g00058, Peaxi162Scf00328g01215, Peaxi162Scf00331g01018, Peaxi162Scf00362g00138, Peaxi162Scf00374g00729, Peaxi162Scf00493g00428, Peaxi162Scf00502g00215, Peaxi162Scf00525g00622,
Peaxi162Scf00560g00729, Peaxi162Scf00660g00817, Peaxi162Scf00675g00078, Peaxi162Scf00772g00019, Peaxi162Scf00964g00025

Identifier: 27.7.4
Parent bin: Multi-process regulation > calcium-dependent signalling
